One subsystem of Psteckii (Penicillium-GEMs), a genome-scale metabolic model of Penicillium steckii: 3 reactions and 4 genes.
The model file names no subsystems; reactions are grouped by the subsystem or pathway that their identifiers have in BiGG, VMH, KEGG or MetaCyc, so a group may be only a fragment of its pathway.

reaction | equation | compartment | EC | gene rule | PMID
no name ENZRXN-17012 | an L-1-phosphatidyl-inositol + ATP → H+ + ADP + a 1-phosphatidyl-1D-myo-inositol 3-phosphate | CCO-CYTOSOL | - | (PENSP13T00000009589) and (PENSP13T00000002496) | -
no name ENZRXN66-686 | ATP + a 1-phosphatidyl-1D-myo-inositol 3-phosphate → H+ + 1-phosphatidyl-1D-myo-inositol 3,5-bisphosphate + ADP | CCO-CYTOSOL | - | PENSP13T00000008255 | -
no name ENZRXN-17114 | 1-phosphatidyl-1D-myo-inositol 3,5-bisphosphate + H2O → a 1-phosphatidyl-1D-myo-inositol 3-phosphate + phosphate | CCO-CYTOSOL | - | PENSP13T00000009440 | -

Subsystem: 3-phosphoinositide biosynthesis